Organism: Zea mays CML277
Source: MaizeGDB_E2P2_CML277 E2P2 pathway table (computationally predicted pathway/genome database)

Reaction steps:
1. GMP + H2O => guanosine + phosphate (EC 3.1.3.5)
   enzyme: 5'-nucleotidase, encoded by Zm00024ab059910, Zm00024ab157880, Zm00024ab221810, Zm00024ab308390, Zm00024ab320190, Zm00024ab340860, Zm00024ab369200
2. guanosine + H2O => D-ribofuranose + guanine (EC 3.2.2.1)
   enzyme: purine nucleosidase, encoded by Zm00024ab097770
3. H+ + H2O + guanine => xanthine + ammonium (EC 3.5.4.3)
   enzyme: guanine deaminase, encoded by Zm00024ab064280, Zm00024ab097750, Zm00024ab098490, Zm00024ab174800, Zm00024ab309860, Zm00024ab309880, Zm00024ab432590
4. xanthine + NAD+ + H2O <=> urate + NADH + H+ (EC 1.17.1.4)
   enzyme: xanthine dehydrogenase, encoded by Zm00024ab021340

Genes (16): Zm00024ab059910, Zm00024ab157880, Zm00024ab221810, Zm00024ab308390, Zm00024ab320190, Zm00024ab340860, Zm00024ab369200, Zm00024ab097770, Zm00024ab064280, Zm00024ab097750, Zm00024ab098490, Zm00024ab174800, Zm00024ab309860, Zm00024ab309880, Zm00024ab432590, Zm00024ab021340

This is the pathway guanosine nucleotides degradation II

Identifier: PWY-6606
Pathway class: Guanosine Nucleotide Degradation
Evidence in the reference record: computational

Summary (from the reference record of this pathway):
General Background The distinction between nucleoside degradation and salvage is not always straight forward. A general rule is that degradation pathways start with the nucleotide forms and convert them to simpler forms, eventually leading to complete mineralization, while salvage pathways start with either the nucleoside or the free base form, and convert those to the nucleotide forms. Nucleotide recycling is achieved by a combination of both types - a nucleotide is partially degraded via a degradation pathway, but the products are shuttled into a salvage pathway rather then towrds complete mineralization. About This Pathway In most plants, purine nucleotides are completely degraded to CO2 and ammonia via the ureides S-allantoin and allantoate. This degradation proceeds via the intermediates xanthine and urate. The initial step of GMP degradation in this pathway is the conversion of GMP to guanosine, which can be degraded to xanthine via guanine. The enzyme that converts guanosine to guanine, guanosine deaminase, has been reported in fungi [PMID 7551735] and green plants. A different route from guanosine to xanthine is described in guanosine nucleotides degradation I. xanthine is converted to urate by xanthine dehydrogenase [PMID 14726515], and the latter is converted to S-allantoin as described in urate degradation to allantoin. This plant/fungal pathway is very similar to that found in mammals. However, mammals do not have the enzyme guanosine deaminase (EC 3.5.4.15) and instead use purine nucleoside phosphorylase (EC 2.4.2.1) [PMID 14725335] (see pathway guanosine nucleotides degradation III).
